DTDP-L-rhamnose biosynthesis in Hoylesella marshii DSM 16973 = JCM 13450

Class: Carbohydrate biosynthesis. Proteins placed by automatic annotation (unreviewed entries).

Member: dTDP-4-dehydrorhamnose 3,5-epimerase (EC 5.1.3.13). Genes: rfbC (HMPREF0658_0410, E0NQF9)
  dTDP-4-dehydro-6-deoxy-alpha-D-glucose = dTDP-4-dehydro-beta-L-rhamnose [RHEA:16969]
Member: dTDP-4-dehydrorhamnose reductase (EC 1.1.1.133). Genes: rfbD (HMPREF0658_1823, E0NUG9)
  dTDP-beta-L-rhamnose + NADP(+) = dTDP-4-dehydro-beta-L-rhamnose + NADPH + H(+) [RHEA:21796]
